A KEGG organism pathway
Organism: Acidiphilium multivorum (Prokaryotes > Bacteria > Alphaproteobacteria > Acidiphilium)
Genes are placed on KEGG's reference pathway by orthology. The organism may not use every step.

Reaction sequence 1:
1) beta-D-Glucose 6-phosphate => D-Glucono-1,5-lactone 6-phosphate. beta-D-Glucose 6-phosphate + NADP+ <=> D-Glucono-1,5-lactone 6-phosphate + NADPH + H+ (R02736, EC 1.1.1.363, 1.1.1.49). Catalysed by glucose-6-phosphate 1-dehydrogenase: zwf (ACMV_05580), zwf (ACMV_13150). Alternatively: beta-D-Glucose 6-phosphate + NAD+ <=> D-Glucono-1,5-lactone 6-phosphate + NADH + H+ (R10907, EC 1.1.1.363). Catalysed by glucose-6-phosphate 1-dehydrogenase: zwf.
2) D-Glucono-1,5-lactone 6-phosphate => 6-Phospho-D-gluconate. D-Glucono-1,5-lactone 6-phosphate + H2O <=> 6-Phospho-D-gluconate (R02035, EC 3.1.1.31). Catalysed by 6-phosphogluconolactonase: pgl (ACMV_13130).
3) 6-Phospho-D-gluconate => D-Ribulose 5-phosphate. 6-Phospho-D-gluconate + NADP+ <=> D-Ribulose 5-phosphate + CO2 + NADPH + H+ (R01528, EC 1.1.1.44). Catalysed by 6-phosphogluconate dehydrogenase: gnd (ACMV_13160). Alternatively: 6-Phospho-D-gluconate + NAD+ <=> D-Ribulose 5-phosphate + CO2 + NADH + H+ (R10221, EC 1.1.1.343). Catalysed by 6-phosphogluconate dehydrogenase: gnd.
4) D-Ribulose 5-phosphate <=> D-Xylulose 5-phosphate (R01529, EC 5.1.3.1). Catalysed by ribulose-phosphate 3-epimerase: rpe (ACMV_00220), rpe (ACMV_10860).
5) From the product of step 3: D-Ribulose 5-phosphate <=> D-Ribose 5-phosphate. D-Ribose 5-phosphate <=> D-Ribulose 5-phosphate (R01056, EC 5.3.1.6). Catalysed by ribose 5-phosphate isomerase A: rpiA (ACMV_13120); ribose 5-phosphate isomerase B: rpiB (ACMV_23690).
6) D-Ribose 5-phosphate + D-Xylulose 5-phosphate <=> Sedoheptulose 7-phosphate + D-Glyceraldehyde 3-phosphate. Sedoheptulose 7-phosphate + D-Glyceraldehyde 3-phosphate <=> D-Ribose 5-phosphate + D-Xylulose 5-phosphate (R01641, EC 2.2.1.1). Catalysed by transketolase: tkt (ACMV_12610), ACMV_11540, ACMV_11550.
7) Sedoheptulose 7-phosphate + D-Glyceraldehyde 3-phosphate <=> D-Erythrose 4-phosphate + D-Fructose 6-phosphate (R08575, EC 2.2.1.2). Catalysed by transaldolase / glucose-6-phosphate isomerase: tal_pgi (ACMV_13170).
8) D-Erythrose 4-phosphate + D-Xylulose 5-phosphate <=> D-Fructose 6-phosphate + D-Glyceraldehyde 3-phosphate. D-Fructose 6-phosphate + D-Glyceraldehyde 3-phosphate <=> D-Erythrose 4-phosphate + D-Xylulose 5-phosphate (R01067, EC 2.2.1.1). Catalysed by transketolase: tkt, ACMV_11540, ACMV_11550.
9) D-Fructose 6-phosphate <=> alpha-D-Glucose 6-phosphate. alpha-D-Glucose 6-phosphate <=> D-Fructose 6-phosphate (R13199, EC 5.3.1.9). Catalysed by transaldolase / glucose-6-phosphate isomerase: tal_pgi.
10) alpha-D-Glucose 6-phosphate <=> beta-D-Glucose 6-phosphate (R02739, EC 5.3.1.9). Catalysed by transaldolase / glucose-6-phosphate isomerase: tal_pgi.

Reaction sequence 2:
1) beta-D-Glucose 6-phosphate => D-Glucono-1,5-lactone 6-phosphate. Reaction R02736 (zwf), as in step 1 of reaction sequence 1.
2) D-Glucono-1,5-lactone 6-phosphate => 6-Phospho-D-gluconate. Reaction R02035 (pgl), as in step 2 of reaction sequence 1.
3) 6-Phospho-D-gluconate => 2-Dehydro-3-deoxy-6-phospho-D-gluconate. 6-Phospho-D-gluconate <=> 2-Dehydro-3-deoxy-6-phospho-D-gluconate + H2O (R02036, EC 4.2.1.12). Catalysed by phosphogluconate dehydratase: edd (ACMV_05590).
4) 2-Dehydro-3-deoxy-6-phospho-D-gluconate <=> D-Glyceraldehyde 3-phosphate + Pyruvate (R05605, EC 4.1.2.14). Catalysed by 2-dehydro-3-deoxyphosphogluconate aldolase / (4S)-4-hydroxy-2-oxoglutarate aldolase: eda (ACMV_05600).

Further reactions:
  D-Fructose 1,6-bisphosphate <=> D-Glyceraldehyde 3-phosphate. D-Fructose 1,6-bisphosphate <=> Glycerone phosphate + D-Glyceraldehyde 3-phosphate (R01068, EC 4.1.2.13). Catalysed by fructose-bisphosphate aldolase, class II: cbbA (ACMV_10900); fructose-bisphosphate aldolase, class I: fbaB (ACMV_04710).
  D-Ribose 5-phosphate <=> 5-Phospho-alpha-D-ribose 1-diphosphate. ATP + D-Ribose 5-phosphate <=> AMP + 5-Phospho-alpha-D-ribose 1-diphosphate (R01049, EC 2.7.6.1). Catalysed by ribose-phosphate pyrophosphokinase: prs (ACMV_02650), prs (ACMV_23030).
  2-Dehydro-3-deoxy-D-gluconate => 2-Dehydro-3-deoxy-6-phospho-D-gluconate. ATP + 2-Dehydro-3-deoxy-D-gluconate <=> ADP + 2-Dehydro-3-deoxy-6-phospho-D-gluconate (R01541, EC 2.7.1.45). Catalysed by 2-dehydro-3-deoxygluconokinase: kdgK (ACMV_20980).
  D-Fructose 1,6-bisphosphate => D-Fructose 6-phosphate. D-Fructose 1,6-bisphosphate + H2O <=> D-Fructose 6-phosphate + Orthophosphate (R00762, EC 3.1.3.11). Catalysed by fructose-1,6-bisphosphatase I: fbp (ACMV_10920); fructose-1,6-bisphosphatase II / sedoheptulose-1,7-bisphosphatase: glpX (ACMV_13430).
  alpha-D-Glucose 6-phosphate <=> beta-D-Fructose 6-phosphate (R02740, EC 5.3.1.9). Catalysed by transaldolase / glucose-6-phosphate isomerase: tal_pgi.
  D-Glycerate => 2-Phospho-D-glycerate. D-Glycerate + ATP <=> 2-Phospho-D-glycerate + ADP (R08572, EC 2.7.1.165). Catalysed by glycerate 2-kinase: ACMV_26980, ttuD (ACMV_07360).
  D-Glucono-1,5-lactone => D-Gluconic acid. D-Glucono-1,5-lactone + H2O <=> D-Gluconic acid (R01519, EC 3.1.1.17). Catalysed by gluconolactonase: ACMV_29160, ACMV_29210.
  D-Ribose <=> D-Ribose 5-phosphate. ATP + D-Ribose <=> ADP + D-Ribose 5-phosphate (R01051, EC 2.7.1.15). Catalysed by ribokinase: rbsK (ACMV_32170).
  beta-D-Glucose <=> D-Glucono-1,5-lactone. beta-D-Glucose + NAD+ <=> D-Glucono-1,5-lactone + NADH + H+ (R01520, EC 1.1.1.47). Catalysed by glucose 1-dehydrogenase: ACMV_29280.
  beta-D-Glucose <=> D-Glucono-1,5-lactone. beta-D-Glucose + NADP+ <=> D-Glucono-1,5-lactone + NADPH + H+ (R01521, EC 1.1.1.47). Catalysed by glucose 1-dehydrogenase: ACMV_29280.
  Deoxyribose <=> 2-Deoxy-D-ribose 5-phosphate. 2-Deoxy-D-ribose 5-phosphate + ADP <=> Deoxyribose + ATP (R02750, EC 2.7.1.15). Catalysed by ribokinase: rbsK.
  D-Ribose 1,5-bisphosphate => 5-Phospho-alpha-D-ribose 1-diphosphate. D-Ribose 1,5-bisphosphate + ATP <=> 5-Phospho-alpha-D-ribose 1-diphosphate + ADP (R06836, EC 2.7.4.23). Catalysed by ribose 1,5-bisphosphokinase: ACMV_32580.

Compounds on the reference map, across all species:
Pyruvate; D-Glucose; D-Fructose 6-phosphate; D-Ribose 5-phosphate; D-Glyceraldehyde 3-phosphate; 5-Phospho-alpha-D-ribose 1-diphosphate; D-Ribose; 3-Phospho-D-glycerate; D-Glucono-1,5-lactone; D-Ribulose 5-phosphate; 2-Dehydro-3-deoxy-D-gluconate; beta-D-Glucose; D-Xylulose 5-phosphate; D-Gluconic acid; D-Glycerate; D-Erythrose 4-phosphate; 6-Phospho-D-gluconate; D-Fructose 1,6-bisphosphate; D-Glyceraldehyde; alpha-D-Ribose 1-phosphate; 2-Phospho-D-glycerate; alpha-D-Glucose 6-phosphate; 2-Deoxy-D-ribose 1-phosphate; 2-Deoxy-D-ribose 5-phosphate; D-Ribose 1,5-bisphosphate; beta-D-Glucose 6-phosphate; D-Ribulose 1,5-bisphosphate; 6-Phospho-2-dehydro-D-gluconate; D-Glucono-1,5-lactone 6-phosphate; Deoxyribose; Sedoheptulose; 2-Amino-2-deoxy-D-gluconate; 2-Dehydro-3-deoxy-6-phospho-D-gluconate; Sedoheptulose 7-phosphate; D-arabino-Hex-3-ulose 6-phosphate; 2-Keto-D-gluconic acid; D-Glucosaminate-6-phosphate

This pathway is Pentose phosphate pathway - Acidiphilium multivorum.
KEGG pathway amv00030
Class: Metabolism > Carbohydrate metabolism

The pentose phosphate pathway is a process of glucose turnover that produces NADPH as reducing equivalents and pentoses as essential parts of nucleotides. There are two different phases in the pathway. One is irreversible oxidative phase in which glucose-6P is converted to ribulose-5P by oxidative decarboxylation, and NADPH is generated. The other is reversible non-oxidative phase in which phosphorylated sugars are interconverted to generate xylulose-5P, ribulose-5P, and ribose-5P. Phosphoribosyl pyrophosphate (PRPP) formed from ribose-5P is an activated compound used in the biosynthesis of histidine and purine/pyrimidine nucleotides. This pathway map also shows the Entner-Doudoroff pathway where 6-P-gluconate is dehydrated and then cleaved into pyruvate and glyceraldehyde-3P.

Modules complete in this genome:
  Pentose phosphate pathway (Pentose phosphate cycle) (M00004)
  PRPP biosynthesis, ribose-5P => PRPP (M00005)
  Pentose phosphate pathway, oxidative phase, glucose-6P => ribulose-5P (M00006)
  Pentose phosphate pathway, non-oxidative phase, fructose-6P => ribose-5P (M00007)
  Entner-Doudoroff pathway, glucose-6P => glyceraldehyde-3P + pyruvate (M00008)

Related pathways:
  Glycolysis / Gluconeogenesis; Pentose and glucuronate interconversions; Galactose metabolism; Purine metabolism; Pyrimidine metabolism; Histidine metabolism; Glyoxylate and dicarboxylate metabolism; Vitamin B6 metabolism
